KDO(2)-lipid A biosynthesis in Neorhizobium alkalisoli

Class: Glycolipid biosynthesis. Proteins placed by automatic annotation (unreviewed entries).

Other members. Genes: FHW37_103103 (A0A561QV37), acpP (FHW37_102454, A0A561R2H3)
